Pathway: Phenazine biosynthesis - Cellulomonas dongxiuzhuiae
KEGG pathway cdon00405
Organism: Cellulomonas dongxiuzhuiae (Prokaryotes > Bacteria > Actinomycetota > Cellulomonas)
The steps and any description are KEGG's general ones. This genome's genes are matched to them by orthology.
Only part of this genome's gene assignments is listed here.
Class: Metabolism > Biosynthesis of other secondary metabolites

Reactions:
  5-Methylphenazine-1-carboxylate => Pyocyanine. 5-Methylphenazine-1-carboxylate + NADH + Oxygen <=> Pyocyanine + NAD+ + CO2 + H2O (R11346, EC 1.14.13.218). Catalysed by 5-methylphenazine-1-carboxylate 1-monooxygenase: KKR89_01650.
  Chorismate => Anthranilate. Chorismate + L-Glutamine <=> Anthranilate + Pyruvate + L-Glutamate (R00986, EC 4.1.3.27). Catalysed by anthranilate synthase component I: KKR89_10065.
  Phenazine-1-carboxylate => 1-Hydroxyphenazine. Phenazine-1-carboxylate + NADH + Oxygen + H+ <=> 1-Hydroxyphenazine + NAD+ + CO2 + H2O (R11578, EC 1.14.13.218). Catalysed by 5-methylphenazine-1-carboxylate 1-monooxygenase: KKR89_01650.
